Heme synthesis in Bacteroides thetaiotaomicron ERR2230081
Subsystem of AGORA2 Bacteroides thetaiotaomicron ERR2230081, a genome-scale metabolic model of Bacteroides thetaiotaomicron ERR2230081, version 2.01. It holds 4 reactions.

1. glutamate-1-semialdehyde aminotransferase, EC 5.4.3.8
   L-Glutamate 1-semialdehyde <=> 5-Amino-4-oxopentanoate  (cytosol)
   MetaNetX MNXR2422

2. Porphobilinogen Synthase, EC 4.2.1.24
   2 5-Amino-4-oxopentanoate => 2 H2O + H+ + Porphobilinogen  (cytosol)
   Rhea 24067; KEGG R00036; MetaNetX MNXR103095

3. Hydroxymethylbilane Synthase, EC 2.5.1.61, 4.3.1.8
   H2O + 4 Porphobilinogen => Hydroxymethylbilane + 4 Ammonium  (cytosol)
   Rhea 13188; KEGG R00084; MetaNetX MNXR100658

4. Uroporphyrinogen-Iii Synthase, EC 4.2.1.75
   Hydroxymethylbilane => H2O + Uroporphyrinogen III  (cytosol)
   KEGG R03165; MetaNetX MNXR105139